MapMan bin: Phytohormone action > jasmonic acid > biosynthesis > oxophytodienoate reductase (OPR3)
Species: Pisum sativum
Database: MapMan bin assignment (PLAZA 5.0)
Identifier: 11.7.1.6
Parent bin: Phytohormone action > jasmonic acid > biosynthesis

Genes assigned to this bin (1):
- Psat4g017880
